Zpz_sc00036.1.g00250.1.am.mk targets (part 1 of 7)
Zoysia pacifica, PlantRegMap

Method: promoter motif matches that lie in conserved elements or pass the FunTFBS conservation filter

Targets with a functional binding site (FunTFBS) (960):
Zpz_sc00001.1.g00190.1.am.mkhc, Zpz_sc00001.1.g00200.1.am.mk, Zpz_sc00001.1.g00490.1.sm.mkhc, Zpz_sc00001.1.g00670.1.sm.mkhc, Zpz_sc00001.1.g00870.1.sm.mkhc, Zpz_sc00001.1.g02770.1.am.mk, Zpz_sc00001.1.g03210.1.sm.mkhc, Zpz_sc00001.1.g03220.1.am.mk, Zpz_sc00002.1.g01080.1.sm.mkhc, Zpz_sc00004.1.g00070.1.am.mk, Zpz_sc00004.1.g00540.1.am.mk, Zpz_sc00004.1.g01480.1.sm.mkhc, Zpz_sc00005.1.g00160.1.sm.mkhc, Zpz_sc00005.1.g00250.1.am.mkhc, Zpz_sc00007.1.g00440.1.am.mk, Zpz_sc00007.1.g00470.1.sm.mk, Zpz_sc00007.1.g00620.1.sm.mk, Zpz_sc00007.1.g01730.1.sm.mkhc, Zpz_sc00007.1.g01740.1.am.mk, Zpz_sc00008.1.g01280.1.sm.mk, Zpz_sc00008.1.g01440.1.am.mk, Zpz_sc00010.1.g00260.1.am.mk, Zpz_sc00010.1.g00460.1.sm.mkhc, Zpz_sc00011.1.g00390.1.am.mk, Zpz_sc00012.1.g00620.1.am.mk,
Zpz_sc00013.1.g00090.1.am.mkhc, Zpz_sc00013.1.g01170.1.am.mk, Zpz_sc00015.1.g00570.1.sm.mkhc, Zpz_sc00015.1.g00700.1.am.mk, Zpz_sc00015.1.g00710.1.am.mkhc, Zpz_sc00016.1.g01490.1.sm.mkhc, Zpz_sc00017.1.g00840.1.sm.mkhc, Zpz_sc00017.1.g01130.1.sm.mk, Zpz_sc00018.1.g00360.1.sm.mkhc, Zpz_sc00018.1.g00380.1.am.mk, Zpz_sc00018.1.g00390.1.sm.mkhc, Zpz_sc00018.1.g00820.1.sm.mkhc, Zpz_sc00020.1.g00010.1.am.mk, Zpz_sc00020.1.g00730.1.sm.mkhc, Zpz_sc00020.1.g00740.1.sm.mk, Zpz_sc00020.1.g00820.1.am.mk, Zpz_sc00020.1.g00960.1.sm.mk, Zpz_sc00021.1.g00060.1.am.mk, Zpz_sc00022.1.g00270.1.es.mkhc, Zpz_sc00022.1.g00510.1.sm.mkhc, Zpz_sc00022.1.g00520.1.am.mk, Zpz_sc00024.1.g00040.1.am.mk, Zpz_sc00024.1.g00050.1.am.mk, Zpz_sc00024.1.g00090.1.sm.mkhc, Zpz_sc00024.1.g00110.1.sm.mkhc,
Zpz_sc00026.1.g00970.1.sm.mkhc, Zpz_sc00026.1.g01070.1.sm.mkhc, Zpz_sc00026.1.g01230.1.am.mk, Zpz_sc00030.1.g00650.1.sm.mk, Zpz_sc00031.1.g00870.1.es.mkhc, Zpz_sc00032.1.g00020.1.am.mk, Zpz_sc00032.1.g00040.1.sm.mk, Zpz_sc00032.1.g00210.1.am.mkhc, Zpz_sc00032.1.g00630.1.am.mkhc, Zpz_sc00033.1.g00920.1.sm.mk, Zpz_sc00034.1.g00130.1.sm.mk, Zpz_sc00034.1.g00620.1.sm.mk, Zpz_sc00034.1.g00730.1.sm.mkhc, Zpz_sc00036.1.g00190.1.sm.mkhc, Zpz_sc00036.1.g01110.1.sm.mk, Zpz_sc00039.1.g00470.1.sm.mk, Zpz_sc00039.1.g00950.1.am.mkhc, Zpz_sc00043.1.g00320.1.sm.mk, Zpz_sc00045.1.g00700.1.sm.mkhc, Zpz_sc00046.1.g00430.1.sm.mkhc, Zpz_sc00046.1.g00610.1.sm.mkhc, Zpz_sc00047.1.g00140.1.am.mkhc, Zpz_sc00048.1.g00630.1.sm.mk, Zpz_sc00049.1.g00250.1.am.mk, Zpz_sc00050.1.g00060.1.sm.mkhc,
Zpz_sc00050.1.g00880.1.sm.mk, Zpz_sc00053.1.g00580.1.sm.mk, Zpz_sc00056.1.g00110.1.am.mk, Zpz_sc00057.1.g00040.1.sm.mkhc, Zpz_sc00058.1.g00750.1.sm.mk, Zpz_sc00060.1.g00220.1.am.mk, Zpz_sc00060.1.g00370.1.sm.mkhc, Zpz_sc00060.1.g00480.1.sm.mkhc, Zpz_sc00060.1.g00510.1.sm.mk, Zpz_sc00060.1.g00700.1.am.mk, Zpz_sc00060.1.g00710.1.am.mk, Zpz_sc00063.1.g00250.1.am.mk, Zpz_sc00064.1.g00100.1.am.mkhc, Zpz_sc00067.1.g00270.1.sm.mk, Zpz_sc00069.1.g00120.1.sm.mkhc, Zpz_sc00072.1.g00160.1.am.mk, Zpz_sc00077.1.g00170.1.sm.mk, Zpz_sc00077.1.g00570.1.am.mk, Zpz_sc00077.1.g00690.1.sm.mk, Zpz_sc00079.1.g00610.1.sm.mk, Zpz_sc00083.1.g00250.1.sm.mkhc, Zpz_sc00086.1.g00320.1.sm.mk, Zpz_sc00086.1.g00330.1.am.mk, Zpz_sc00086.1.g00390.1.sm.mk, Zpz_sc00088.1.g00100.1.am.mk,
Zpz_sc00088.1.g00510.1.am.mk, Zpz_sc00090.1.g00660.1.am.mk, Zpz_sc00090.1.g00690.1.am.mk, Zpz_sc00091.1.g00610.1.am.mk, Zpz_sc00091.1.g00710.1.sm.mkhc, Zpz_sc00092.1.g00260.1.sm.mkhc, Zpz_sc00092.1.g00470.1.am.mkhc, Zpz_sc00095.1.g00030.1.sm.mkhc, Zpz_sc00095.1.g00420.1.am.mk, Zpz_sc00095.1.g00640.1.sm.mkhc, Zpz_sc00095.1.g00730.1.sm.mkhc, Zpz_sc00095.1.g00740.1.am.mk, Zpz_sc00096.1.g00230.1.am.mkhc, Zpz_sc00097.1.g00150.1.sm.mkhc, Zpz_sc00097.1.g00340.1.am.mk, Zpz_sc00097.1.g00550.1.sm.mkhc, Zpz_sc00099.1.g00300.1.am.mk, Zpz_sc00104.1.g00240.1.am.mk, Zpz_sc00105.1.g00080.1.sm.mkhc, Zpz_sc00105.1.g00090.1.sm.mkhc, Zpz_sc00107.1.g00310.1.am.mk, Zpz_sc00109.1.g00230.1.sm.mkhc, Zpz_sc00109.1.g00260.1.sm.mkhc, Zpz_sc00110.1.g00420.1.sm.mkhc, Zpz_sc00110.1.g00610.1.am.mkhc,
Zpz_sc00113.1.g00080.1.sm.mkhc, Zpz_sc00113.1.g00460.1.am.mk, Zpz_sc00113.1.g00520.1.am.mk, Zpz_sc00119.1.g00050.1.am.mk, Zpz_sc00119.1.g00060.1.am.mk, Zpz_sc00120.1.g00560.1.sm.mkhc, Zpz_sc00122.1.g00200.1.sm.mkhc, Zpz_sc00123.1.g00340.1.sm.mk, Zpz_sc00123.1.g00350.1.am.mk, Zpz_sc00124.1.g00110.1.am.mk, Zpz_sc00124.1.g00120.1.am.mk, Zpz_sc00124.1.g00130.1.am.mk, Zpz_sc00127.1.g00600.1.sm.mk, Zpz_sc00127.1.g00620.1.sm.mkhc, Zpz_sc00130.1.g00250.1.sm.mkhc, Zpz_sc00130.1.g00270.1.sm.mkhc, Zpz_sc00130.1.g00600.1.sm.mkhc, Zpz_sc00130.1.g00630.1.am.mk, Zpz_sc00132.1.g00380.1.es.mkhc, Zpz_sc00134.1.g00580.1.sm.mk, Zpz_sc00136.1.g00150.1.am.mk, Zpz_sc00141.1.g00120.1.am.mk, Zpz_sc00142.1.g00030.1.am.mk, Zpz_sc00142.1.g00710.1.sm.mk, Zpz_sc00145.1.g00370.1.sm.mkhc,
Zpz_sc00145.1.g00560.1.sm.mkhc, Zpz_sc00146.1.g00690.1.am.mk, Zpz_sc00148.1.g00400.1.am.mkhc, Zpz_sc00148.1.g00410.1.am.mkhc, Zpz_sc00148.1.g00510.1.sm.mkhc, Zpz_sc00148.1.g00540.1.sm.mk, Zpz_sc00150.1.g00070.1.am.mkhc, Zpz_sc00150.1.g00230.1.am.mk, Zpz_sc00150.1.g00240.1.sm.mk, Zpz_sc00150.1.g00450.1.sm.mkhc, Zpz_sc00151.1.g00150.1.am.mk, Zpz_sc00151.1.g00250.1.es.mkhc, Zpz_sc00155.1.g00330.1.am.mkhc, Zpz_sc00155.1.g00570.1.sm.mk, Zpz_sc00160.1.g00140.1.am.mk, Zpz_sc00164.1.g00050.1.sm.mkhc, Zpz_sc00164.1.g00250.1.sm.mk, Zpz_sc00164.1.g00260.1.sm.mkhc, Zpz_sc00166.1.g00300.1.am.mk, Zpz_sc00169.1.g00020.1.am.mkhc, Zpz_sc00169.1.g00150.1.am.mk, Zpz_sc00175.1.g00050.1.sm.mk, Zpz_sc00175.1.g00170.1.am.mk, Zpz_sc00175.1.g00530.1.am.mk, Zpz_sc00175.1.g00580.1.am.mk,
Zpz_sc00175.1.g00590.1.am.mk, Zpz_sc00180.1.g00250.1.sm.mkhc, Zpz_sc00181.1.g00140.1.am.mk, Zpz_sc00183.1.g00080.1.am.mk, Zpz_sc00183.1.g00100.1.sm.mkhc, Zpz_sc00183.1.g00310.1.sm.mk, Zpz_sc00186.1.g00150.1.sm.mkhc, Zpz_sc00188.1.g00280.1.sm.mk, Zpz_sc00188.1.g00330.1.sm.mkhc, Zpz_sc00196.1.g00220.1.sm.mkhc, Zpz_sc00196.1.g00250.1.sm.mk, Zpz_sc00206.1.g00160.1.am.mk, Zpz_sc00206.1.g00250.1.sm.mkhc, Zpz_sc00209.1.g00410.1.sm.mk, Zpz_sc00223.1.g00110.1.sm.mkhc, Zpz_sc00225.1.g00180.1.sm.mk, Zpz_sc00226.1.g00140.1.sm.mk, Zpz_sc00226.1.g00260.1.am.mk, Zpz_sc00231.1.g00010.1.es.mkhc, Zpz_sc00231.1.g00020.1.am.mk, Zpz_sc00232.1.g00070.1.am.mkhc, Zpz_sc00234.1.g00050.1.sm.mk, Zpz_sc00234.1.g00060.1.sm.mk, Zpz_sc00235.1.g00070.1.sm.mk, Zpz_sc00239.1.g00200.1.sm.mkhc,
Zpz_sc00239.1.g00380.1.sm.mkhc, Zpz_sc00240.1.g00020.1.am.mk, Zpz_sc00240.1.g00220.1.sm.mk, Zpz_sc00245.1.g00050.1.sm.mk, Zpz_sc00245.1.g00170.1.am.mk, Zpz_sc00246.1.g00220.1.am.mk, Zpz_sc00246.1.g00230.1.am.mk, Zpz_sc00251.1.g00200.1.sm.mkhc, Zpz_sc00251.1.g00210.1.sm.mkhc, Zpz_sc00253.1.g00320.1.sm.mkhc, Zpz_sc00257.1.g00180.1.sm.mkhc, Zpz_sc00257.1.g00210.1.am.mkhc, Zpz_sc00257.1.g00220.1.sm.mk, Zpz_sc00258.1.g00450.1.sm.mkhc, Zpz_sc00259.1.g00120.1.sm.mkhc, Zpz_sc00261.1.g00570.1.sm.mkhc, Zpz_sc00264.1.g00350.1.am.mk, Zpz_sc00264.1.g00370.1.sm.mkhc, Zpz_sc00267.1.g00280.1.sm.mk, Zpz_sc00267.1.g00380.1.am.mkhc, Zpz_sc00268.1.g00400.1.am.mk, Zpz_sc00270.1.g00010.1.sm.mkhc, Zpz_sc00275.1.g00110.1.sm.mkhc, Zpz_sc00275.1.g00510.1.sm.mk, Zpz_sc00275.1.g00520.1.sm.mk,
Zpz_sc00277.1.g00200.1.am.mk, Zpz_sc00277.1.g00260.1.sm.mkhc, Zpz_sc00278.1.g00240.1.sm.mkhc, Zpz_sc00278.1.g00420.1.sm.mkhc, Zpz_sc00281.1.g00240.1.am.mk, Zpz_sc00281.1.g00250.1.am.mk, Zpz_sc00281.1.g00340.1.sm.mk, Zpz_sc00281.1.g00350.1.sm.mkhc, Zpz_sc00282.1.g00020.1.sm.mk, Zpz_sc00282.1.g00140.1.sm.mk, Zpz_sc00283.1.g00050.1.am.mk, Zpz_sc00286.1.g00370.1.am.mkhc, Zpz_sc00289.1.g00040.1.sm.mkhc, Zpz_sc00289.1.g00050.1.sm.mk, Zpz_sc00289.1.g00320.1.sm.mkhc, Zpz_sc00290.1.g00090.1.am.mk, Zpz_sc00290.1.g00110.1.am.mk, Zpz_sc00294.1.g00070.1.am.mk, Zpz_sc00294.1.g00160.1.sm.mk, Zpz_sc00299.1.g00140.1.am.mk, Zpz_sc00301.1.g00070.1.sm.mkhc, Zpz_sc00304.1.g00370.1.am.mk, Zpz_sc00309.1.g00380.1.sm.mkhc, Zpz_sc00310.1.g00360.1.sm.mkhc, Zpz_sc00312.1.g00270.1.sm.mkhc,
Zpz_sc00313.1.g00180.1.sm.mk, Zpz_sc00314.1.g00030.1.am.mk, Zpz_sc00314.1.g00410.1.sm.mk, Zpz_sc00314.1.g00490.1.sm.mk, Zpz_sc00315.1.g00270.1.sm.mkhc, Zpz_sc00315.1.g00360.1.sm.mk, Zpz_sc00315.1.g00370.1.sm.mkhc, Zpz_sc00315.1.g00460.1.sm.mkhc, Zpz_sc00316.1.g00180.1.sm.mk, Zpz_sc00316.1.g00240.1.am.mkhc, Zpz_sc00316.1.g00260.1.am.mk, Zpz_sc00317.1.g00090.1.sm.mkhc, Zpz_sc00322.1.g00060.1.sm.mk, Zpz_sc00327.1.g00010.1.am.mk, Zpz_sc00327.1.g00020.1.am.mk, Zpz_sc00336.1.g00280.1.sm.mkhc, Zpz_sc00338.1.g00120.1.sm.mkhc, Zpz_sc00339.1.g00130.1.sm.mkhc, Zpz_sc00339.1.g00300.1.am.mk, Zpz_sc00339.1.g00310.1.am.mk, Zpz_sc00346.1.g00110.1.sm.mk, Zpz_sc00346.1.g00440.1.sm.mk, Zpz_sc00354.1.g00060.1.am.mk, Zpz_sc00354.1.g00070.1.am.mk, Zpz_sc00354.1.g00080.1.am.mk,
Zpz_sc00355.1.g00310.1.am.mkhc, Zpz_sc00363.1.g00320.1.am.mk, Zpz_sc00363.1.g00400.1.am.mkhc, Zpz_sc00366.1.g00070.1.sm.mkhc, Zpz_sc00366.1.g00080.1.am.mk, Zpz_sc00369.1.g00140.1.sm.mk, Zpz_sc00370.1.g00150.1.am.mk, Zpz_sc00371.1.g00090.1.sm.mkhc, Zpz_sc00371.1.g00190.1.sm.mk, Zpz_sc00371.1.g00340.1.am.mkhc, Zpz_sc00371.1.g00350.1.am.mk, Zpz_sc00373.1.g00210.1.sm.mk, Zpz_sc00373.1.g00400.1.sm.mk, Zpz_sc00377.1.g00150.1.sm.mk, Zpz_sc00385.1.g00300.1.am.mk, Zpz_sc00385.1.g00310.1.sm.mkhc, Zpz_sc00393.1.g00040.1.sm.mkhc, Zpz_sc00393.1.g00170.1.sm.mkhc, Zpz_sc00400.1.g00130.1.sm.mkhc, Zpz_sc00406.1.g00440.1.sm.mkhc, Zpz_sc00411.1.g00230.1.sm.mkhc, Zpz_sc00413.1.g00130.1.am.mk, Zpz_sc00416.1.g00110.1.sm.mk, Zpz_sc00416.1.g00120.1.am.mk, Zpz_sc00423.1.g00140.1.am.mk,
Zpz_sc00423.1.g00150.1.am.mk, Zpz_sc00424.1.g00140.1.am.mk, Zpz_sc00426.1.g00330.1.sm.mk, Zpz_sc00433.1.g00170.1.am.mk, Zpz_sc00437.1.g00200.1.sm.mk, Zpz_sc00439.1.g00190.1.am.mk, Zpz_sc00440.1.g00030.1.sm.mkhc, Zpz_sc00441.1.g00180.1.sm.mkhc, Zpz_sc00443.1.g00160.1.sm.mkhc, Zpz_sc00443.1.g00310.1.sm.mkhc, Zpz_sc00448.1.g00090.1.sm.mkhc, Zpz_sc00449.1.g00070.1.sm.mkhc, Zpz_sc00449.1.g00110.1.sm.mk, Zpz_sc00452.1.g00130.1.sm.mkhc, Zpz_sc00460.1.g00020.1.sm.mk, Zpz_sc00460.1.g00210.1.sm.mkhc, Zpz_sc00461.1.g00010.1.am.mk, Zpz_sc00461.1.g00080.1.am.mk, Zpz_sc00461.1.g00250.1.am.mkhc, Zpz_sc00468.1.g00130.1.am.mkhc, Zpz_sc00470.1.g00210.1.sm.mkhc, Zpz_sc00470.1.g00220.1.am.mk, Zpz_sc00472.1.g00050.1.sm.mk, Zpz_sc00472.1.g00180.1.sm.mkhc, Zpz_sc00475.1.g00200.1.am.mk,
Zpz_sc00475.1.g00210.1.sm.mk, Zpz_sc00482.1.g00010.1.am.mk, Zpz_sc00483.1.g00030.1.sm.mk, Zpz_sc00485.1.g00170.1.sm.mkhc, Zpz_sc00486.1.g00300.1.am.mk, Zpz_sc00487.1.g00070.1.am.mk, Zpz_sc00498.1.g00030.1.am.mk, Zpz_sc00498.1.g00050.1.am.mk, Zpz_sc00501.1.g00160.1.am.mkhc, Zpz_sc00501.1.g00170.1.am.mk, Zpz_sc00505.1.g00100.1.am.mk, Zpz_sc00505.1.g00110.1.am.mk, Zpz_sc00509.1.g00300.1.sm.mkhc, Zpz_sc00510.1.g00110.1.am.mkhc, Zpz_sc00521.1.g00260.1.am.mkhc, Zpz_sc00524.1.g00040.1.sm.mkhc, Zpz_sc00526.1.g00250.1.am.mk, Zpz_sc00528.1.g00150.1.sm.mk, Zpz_sc00529.1.g00210.1.sm.mk, Zpz_sc00531.1.g00040.1.am.mk, Zpz_sc00533.1.g00180.1.am.mk, Zpz_sc00533.1.g00190.1.am.mk, Zpz_sc00537.1.g00220.1.am.mkhc, Zpz_sc00539.1.g00030.1.am.mk, Zpz_sc00539.1.g00070.1.sm.mkhc,
Zpz_sc00541.1.g00060.1.sm.mk, Zpz_sc00543.1.g00050.1.sm.mkhc, Zpz_sc00544.1.g00100.1.sm.mkhc, Zpz_sc00545.1.g00090.1.sm.mk, Zpz_sc00555.1.g00200.1.sm.mkhc, Zpz_sc00556.1.g00080.1.sm.mkhc, Zpz_sc00558.1.g00110.1.sm.mkhc, Zpz_sc00560.1.g00080.1.sm.mkhc, Zpz_sc00560.1.g00090.1.sm.mk, Zpz_sc00560.1.g00150.1.sm.mk, Zpz_sc00565.1.g00190.1.sm.mkhc, Zpz_sc00565.1.g00200.1.am.mk, Zpz_sc00576.1.g00060.1.sm.mkhc, Zpz_sc00576.1.g00160.1.sm.mkhc, Zpz_sc00578.1.g00060.1.sm.mkhc, Zpz_sc00579.1.g00130.1.sm.mkhc, Zpz_sc00579.1.g00300.1.am.mk, Zpz_sc00580.1.g00160.1.am.mkhc, Zpz_sc00580.1.g00260.1.sm.mkhc, Zpz_sc00581.1.g00190.1.am.mk, Zpz_sc00583.1.g00090.1.am.mk, Zpz_sc00586.1.g00070.1.sm.mkhc, Zpz_sc00588.1.g00070.1.am.mkhc, Zpz_sc00588.1.g00260.1.sm.mk, Zpz_sc00590.1.g00160.1.am.mkhc,
Zpz_sc00591.1.g00210.1.sm.mkhc, Zpz_sc00591.1.g00220.1.am.mkhc, Zpz_sc00596.1.g00150.1.sm.mkhc, Zpz_sc00596.1.g00180.1.sm.mkhc, Zpz_sc00596.1.g00340.1.am.mkhc, Zpz_sc00605.1.g00100.1.am.mkhc, Zpz_sc00609.1.g00060.1.am.mk, Zpz_sc00628.1.g00160.1.sm.mk, Zpz_sc00631.1.g00260.1.sm.mkhc, Zpz_sc00632.1.g00340.1.sm.mkhc, Zpz_sc00636.1.g00250.1.sm.mkhc, Zpz_sc00639.1.g00040.1.am.mk, Zpz_sc00643.1.g00150.1.sm.mk, Zpz_sc00644.1.g00040.1.am.mkhc, Zpz_sc00644.1.g00200.1.am.mkhc, Zpz_sc00645.1.g00020.1.am.mk, Zpz_sc00646.1.g00150.1.sm.mkhc, Zpz_sc00646.1.g00290.1.sm.mkhc, Zpz_sc00650.1.g00170.1.sm.mkhc, Zpz_sc00652.1.g00320.1.am.mkhc, Zpz_sc00653.1.g00020.1.sm.mkhc, Zpz_sc00654.1.g00140.1.sm.mk, Zpz_sc00654.1.g00150.1.am.mk, Zpz_sc00655.1.g00050.1.am.mk, Zpz_sc00655.1.g00080.1.sm.mk,
Zpz_sc00655.1.g00090.1.am.mk, Zpz_sc00665.1.g00210.1.am.mk, Zpz_sc00665.1.g00290.1.sm.mkhc, Zpz_sc00675.1.g00230.1.sm.mkhc, Zpz_sc00677.1.g00010.1.sm.mk, Zpz_sc00682.1.g00120.1.sm.mkhc, Zpz_sc00689.1.g00100.1.sm.mk, Zpz_sc00694.1.g00010.1.sm.mkhc, Zpz_sc00695.1.g00220.1.sm.mkhc, Zpz_sc00697.1.g00290.1.sm.mkhc, Zpz_sc00698.1.g00100.1.sm.mk, Zpz_sc00700.1.g00210.1.am.mk, Zpz_sc00702.1.g00090.1.sm.mkhc, Zpz_sc00702.1.g00100.1.am.mk, Zpz_sc00707.1.g00150.1.sm.mkhc, Zpz_sc00708.1.g00020.1.sm.mkhc, Zpz_sc00709.1.g00210.1.am.mk, Zpz_sc00712.1.g00230.1.sm.mkhc, Zpz_sc00713.1.g00060.1.am.mkhc, Zpz_sc00717.1.g00310.1.am.mk, Zpz_sc00719.1.g00190.1.sm.mk, Zpz_sc00721.1.g00120.1.sm.mkhc, Zpz_sc00725.1.g00280.1.sm.mkhc, Zpz_sc00735.1.g00090.1.am.mk, Zpz_sc00759.1.g00130.1.sm.mkhc,
Zpz_sc00763.1.g00100.1.sm.mkhc, Zpz_sc00763.1.g00190.1.sm.mk, Zpz_sc00765.1.g00110.1.sm.mk, Zpz_sc00767.1.g00050.1.sm.mkhc, Zpz_sc00773.1.g00010.1.sm.mk, Zpz_sc00773.1.g00020.1.sm.mkhc, Zpz_sc00774.1.g00160.1.sm.mkhc, Zpz_sc00777.1.g00010.1.sm.mk, Zpz_sc00780.1.g00060.1.sm.mk, Zpz_sc00780.1.g00070.1.am.mk, Zpz_sc00782.1.g00060.1.sm.mkhc, Zpz_sc00784.1.g00130.1.sm.mkhc, Zpz_sc00796.1.g00120.1.sm.mk, Zpz_sc00808.1.g00070.1.am.mk, Zpz_sc00808.1.g00080.1.am.mk, Zpz_sc00809.1.g00050.1.sm.mkhc, Zpz_sc00811.1.g00020.1.am.mk, Zpz_sc00811.1.g00350.1.sm.mkhc, Zpz_sc00812.1.g00060.1.am.mk, Zpz_sc00814.1.g00100.1.sm.mkhc, Zpz_sc00817.1.g00210.1.am.mk, Zpz_sc00823.1.g00150.1.sm.mk, Zpz_sc00823.1.g00200.1.sm.mk, Zpz_sc00835.1.g00190.1.sm.mkhc, Zpz_sc00835.1.g00200.1.am.mk,
Zpz_sc00838.1.g00060.1.sm.mkhc, Zpz_sc00838.1.g00170.1.sm.mkhc, Zpz_sc00839.1.g00080.1.sm.mk, Zpz_sc00845.1.g00290.1.sm.mk, Zpz_sc00847.1.g00040.1.am.mkhc, Zpz_sc00851.1.g00160.1.sm.mkhc, Zpz_sc00858.1.g00180.1.am.mkhc, Zpz_sc00861.1.g00010.1.sm.mk, Zpz_sc00865.1.g00100.1.sm.mkhc, Zpz_sc00867.1.g00020.1.sm.mk, Zpz_sc00867.1.g00030.1.am.mk, Zpz_sc00873.1.g00100.1.sm.mk, Zpz_sc00875.1.g00020.1.am.mk, Zpz_sc00876.1.g00100.1.sm.mkhc, Zpz_sc00883.1.g00120.1.sm.mk, Zpz_sc00892.1.g00040.1.am.mk, Zpz_sc00893.1.g00070.1.sm.mk, Zpz_sc00896.1.g00110.1.sm.mkhc, Zpz_sc00897.1.g00200.1.sm.mkhc, Zpz_sc00897.1.g00210.1.sm.mkhc, Zpz_sc00897.1.g00230.1.am.mk, Zpz_sc00897.1.g00250.1.am.mkhc, Zpz_sc00899.1.g00180.1.am.mk, Zpz_sc00903.1.g00040.1.sm.mkhc, Zpz_sc00904.1.g00070.1.sm.mkhc,
Zpz_sc00905.1.g00130.1.am.mk, Zpz_sc00911.1.g00040.1.am.mk, Zpz_sc00911.1.g00060.1.sm.mkhc, Zpz_sc00912.1.g00260.1.sm.mk, Zpz_sc00914.1.g00070.1.sm.mkhc, Zpz_sc00921.1.g00040.1.sm.mk, Zpz_sc00924.1.g00120.1.sm.mkhc, Zpz_sc00926.1.g00040.1.sm.mkhc, Zpz_sc00928.1.g00060.1.am.mk, Zpz_sc00928.1.g00090.1.am.mk, Zpz_sc00935.1.g00060.1.sm.mkhc, Zpz_sc00939.1.g00220.1.sm.mk, Zpz_sc00951.1.g00040.1.sm.mk, Zpz_sc00951.1.g00050.1.sm.mkhc, Zpz_sc00954.1.g00130.1.sm.mkhc, Zpz_sc00954.1.g00220.1.sm.mkhc, Zpz_sc00961.1.g00090.1.am.mk, Zpz_sc00965.1.g00090.1.sm.mkhc, Zpz_sc00966.1.g00190.1.sm.mk, Zpz_sc00973.1.g00050.1.sm.mk, Zpz_sc00976.1.g00030.1.am.mk, Zpz_sc00980.1.g00140.1.sm.mkhc, Zpz_sc00982.1.g00080.1.sm.mk, Zpz_sc00985.1.g00110.1.sm.mkhc, Zpz_sc00986.1.g00170.1.am.mk,
Zpz_sc00986.1.g00210.1.sm.mkhc, Zpz_sc00989.1.g00010.1.am.mk, Zpz_sc00991.1.g00130.1.am.mk, Zpz_sc00991.1.g00140.1.sm.mkhc, Zpz_sc00994.1.g00030.1.sm.mk, Zpz_sc00999.1.g00030.1.sm.mk, Zpz_sc00999.1.g00190.1.sm.mk, Zpz_sc01008.1.g00120.1.am.mk, Zpz_sc01012.1.g00110.1.sm.mk, Zpz_sc01025.1.g00010.1.am.mk, Zpz_sc01028.1.g00100.1.sm.mkhc, Zpz_sc01029.1.g00040.1.sm.mk, Zpz_sc01032.1.g00190.1.am.mk, Zpz_sc01037.1.g00020.1.am.mk, Zpz_sc01037.1.g00030.1.sm.mk, Zpz_sc01039.1.g00210.1.sm.mk, Zpz_sc01043.1.g00110.1.am.mkhc, Zpz_sc01046.1.g00070.1.am.mk, Zpz_sc01047.1.g00160.1.sm.mkhc, Zpz_sc01050.1.g00030.1.am.mkhc, Zpz_sc01051.1.g00140.1.sm.mkhc, Zpz_sc01051.1.g00150.1.sm.mk, Zpz_sc01051.1.g00160.1.sm.mkhc, Zpz_sc01056.1.g00010.1.am.mk, Zpz_sc01056.1.g00070.1.sm.mkhc,
Zpz_sc01057.1.g00150.1.sm.mk, Zpz_sc01062.1.g00050.1.sm.mkhc, Zpz_sc01072.1.g00040.1.am.mk, Zpz_sc01078.1.g00130.1.sm.mk, Zpz_sc01087.1.g00150.1.sm.mk, Zpz_sc01092.1.g00200.1.sm.mkhc, Zpz_sc01093.1.g00150.1.am.mk, Zpz_sc01101.1.g00050.1.am.mk, Zpz_sc01101.1.g00150.1.sm.mk, Zpz_sc01111.1.g00030.1.am.mk, Zpz_sc01114.1.g00070.1.am.mkhc, Zpz_sc01115.1.g00240.1.am.mk, Zpz_sc01115.1.g00250.1.sm.mkhc, Zpz_sc01116.1.g00050.1.am.mk, Zpz_sc01118.1.g00140.1.sm.mk, Zpz_sc01121.1.g00040.1.am.mk, Zpz_sc01124.1.g00080.1.sm.mkhc, Zpz_sc01125.1.g00090.1.am.mk, Zpz_sc01134.1.g00090.1.am.mk, Zpz_sc01134.1.g00200.1.sm.mkhc, Zpz_sc01140.1.g00020.1.sm.mk, Zpz_sc01146.1.g00060.1.am.mk, Zpz_sc01147.1.g00210.1.sm.mkhc, Zpz_sc01148.1.g00140.1.sm.mk, Zpz_sc01161.1.g00090.1.am.mkhc,
Zpz_sc01161.1.g00100.1.sm.mk, Zpz_sc01161.1.g00150.1.am.mk, Zpz_sc01162.1.g00080.1.sm.mkhc, Zpz_sc01162.1.g00150.1.am.mkhc, Zpz_sc01162.1.g00170.1.am.mk, Zpz_sc01168.1.g00210.1.sm.mkhc, Zpz_sc01175.1.g00030.1.am.mk, Zpz_sc01185.1.g00220.1.sm.mkhc, Zpz_sc01201.1.g00020.1.sm.mk, Zpz_sc01202.1.g00020.1.sm.mkhc, Zpz_sc01202.1.g00140.1.am.mkhc, Zpz_sc01202.1.g00150.1.am.mk, Zpz_sc01208.1.g00070.1.sm.mk, Zpz_sc01210.1.g00090.1.sm.mk, Zpz_sc01212.1.g00190.1.sm.mkhc, Zpz_sc01220.1.g00070.1.am.mk, Zpz_sc01221.1.g00070.1.sm.mk, Zpz_sc01223.1.g00100.1.sm.mk, Zpz_sc01223.1.g00110.1.am.mk, Zpz_sc01226.1.g00070.1.sm.mk, Zpz_sc01226.1.g00080.1.sm.mk, Zpz_sc01237.1.g00060.1.sm.mkhc, Zpz_sc01250.1.g00060.1.sm.mk, Zpz_sc01251.1.g00110.1.sm.mkhc, Zpz_sc01254.1.g00050.1.sm.mk,
Zpz_sc01254.1.g00200.1.sm.mkhc, Zpz_sc01255.1.g00110.1.sm.mkhc, Zpz_sc01264.1.g00080.1.sm.mk, Zpz_sc01266.1.g00270.1.sm.mkhc, Zpz_sc01269.1.g00190.1.es.mkhc, Zpz_sc01270.1.g00040.1.sm.mkhc, Zpz_sc01272.1.g00220.1.sm.mk, Zpz_sc01272.1.g00240.1.sm.mk, Zpz_sc01275.1.g00090.1.sm.mk, Zpz_sc01275.1.g00150.1.am.mk, Zpz_sc01275.1.g00160.1.am.mk, Zpz_sc01281.1.g00100.1.sm.mk, Zpz_sc01281.1.g00120.1.sm.mk, Zpz_sc01284.1.g00030.1.am.mkhc, Zpz_sc01287.1.g00070.1.sm.mk, Zpz_sc01287.1.g00160.1.am.mk, Zpz_sc01293.1.g00090.1.sm.mk, Zpz_sc01294.1.g00050.1.sm.mk, Zpz_sc01305.1.g00140.1.sm.mk, Zpz_sc01308.1.g00020.1.sm.mkhc, Zpz_sc01309.1.g00060.1.sm.mkhc, Zpz_sc01317.1.g00120.1.sm.mkhc, Zpz_sc01329.1.g00090.1.sm.mk, Zpz_sc01329.1.g00130.1.sm.mk, Zpz_sc01331.1.g00160.1.sm.mkhc,
Zpz_sc01331.1.g00180.1.sm.mkhc, Zpz_sc01333.1.g00110.1.sm.mkhc, Zpz_sc01337.1.g00070.1.sm.mk, Zpz_sc01338.1.g00030.1.sm.mkhc, Zpz_sc01346.1.g00110.1.sm.mk, Zpz_sc01365.1.g00120.1.am.mk, Zpz_sc01367.1.g00020.1.am.mkhc, Zpz_sc01368.1.g00040.1.sm.mk, Zpz_sc01368.1.g00050.1.sm.mkhc, Zpz_sc01374.1.g00050.1.sm.mk, Zpz_sc01375.1.g00070.1.sm.mk, Zpz_sc01375.1.g00140.1.sm.mkhc, Zpz_sc01376.1.g00020.1.am.mkhc, Zpz_sc01389.1.g00060.1.sm.mk, Zpz_sc01393.1.g00060.1.am.mk, Zpz_sc01394.1.g00080.1.am.mk, Zpz_sc01394.1.g00100.1.am.mk, Zpz_sc01397.1.g00170.1.am.mk, Zpz_sc01409.1.g00010.1.am.mk, Zpz_sc01409.1.g00020.1.am.mkhc, Zpz_sc01409.1.g00100.1.es.mkhc, Zpz_sc01417.1.g00040.1.am.mk, Zpz_sc01425.1.g00100.1.sm.mk, Zpz_sc01433.1.g00100.1.am.mk, Zpz_sc01443.1.g00060.1.sm.mk,
Zpz_sc01446.1.g00040.1.am.mk, Zpz_sc01446.1.g00050.1.am.mkhc, Zpz_sc01465.1.g00120.1.sm.mkhc, Zpz_sc01467.1.g00020.1.sm.mk, Zpz_sc01476.1.g00050.1.sm.mkhc, Zpz_sc01482.1.g00020.1.sm.mkhc, Zpz_sc01482.1.g00120.1.sm.mkhc, Zpz_sc01493.1.g00030.1.sm.mk, Zpz_sc01496.1.g00020.1.am.mk, Zpz_sc01496.1.g00030.1.am.mk, Zpz_sc01498.1.g00070.1.am.mkhc, Zpz_sc01498.1.g00130.1.sm.mk, Zpz_sc01502.1.g00130.1.am.mk, Zpz_sc01509.1.g00070.1.sm.mkhc, Zpz_sc01511.1.g00040.1.sm.mk, Zpz_sc01516.1.g00220.1.am.mk, Zpz_sc01517.1.g00030.1.sm.mkhc, Zpz_sc01518.1.g00130.1.sm.mkhc, Zpz_sc01528.1.g00040.1.sm.mkhc, Zpz_sc01532.1.g00030.1.sm.mk, Zpz_sc01532.1.g00050.1.sm.mkhc, Zpz_sc01535.1.g00080.1.sm.mkhc, Zpz_sc01536.1.g00140.1.sm.mk, Zpz_sc01537.1.g00010.1.sm.mkhc, Zpz_sc01537.1.g00030.1.sm.mkhc,
Zpz_sc01539.1.g00020.1.sm.mkhc, Zpz_sc01559.1.g00190.1.sm.mkhc, Zpz_sc01578.1.g00100.1.sm.mkhc, Zpz_sc01579.1.g00190.1.am.mk, Zpz_sc01579.1.g00200.1.am.mk, Zpz_sc01584.1.g00120.1.am.mk, Zpz_sc01584.1.g00130.1.sm.mkhc, Zpz_sc01591.1.g00140.1.sm.mk, Zpz_sc01591.1.g00150.1.sm.mkhc, Zpz_sc01594.1.g00110.1.sm.mkhc, Zpz_sc01602.1.g00200.1.am.mk, Zpz_sc01611.1.g00120.1.am.mk, Zpz_sc01611.1.g00130.1.sm.mk, Zpz_sc01641.1.g00080.1.am.mk, Zpz_sc01643.1.g00050.1.sm.mkhc, Zpz_sc01652.1.g00130.1.sm.mkhc, Zpz_sc01658.1.g00190.1.sm.mkhc, Zpz_sc01674.1.g00040.1.am.mk, Zpz_sc01674.1.g00050.1.am.mk, Zpz_sc01675.1.g00010.1.am.mk, Zpz_sc01676.1.g00110.1.am.mk, Zpz_sc01687.1.g00130.1.sm.mk, Zpz_sc01696.1.g00130.1.sm.mk, Zpz_sc01696.1.g00140.1.am.mk, Zpz_sc01699.1.g00180.1.am.mk,
Zpz_sc01699.1.g00190.1.am.mk, Zpz_sc01700.1.g00110.1.sm.mk, Zpz_sc01710.1.g00080.1.am.mk, Zpz_sc01710.1.g00090.1.sm.mk, Zpz_sc01719.1.g00150.1.sm.mk, Zpz_sc01720.1.g00060.1.sm.mkhc, Zpz_sc01724.1.g00070.1.am.mk, Zpz_sc01727.1.g00180.1.sm.mk, Zpz_sc01733.1.g00050.1.am.mk, Zpz_sc01733.1.g00060.1.sm.mkhc, Zpz_sc01737.1.g00090.1.sm.mkhc, Zpz_sc01738.1.g00040.1.sm.mkhc, Zpz_sc01740.1.g00020.1.sm.mk, Zpz_sc01742.1.g00110.1.am.mk, Zpz_sc01742.1.g00120.1.am.mk, Zpz_sc01759.1.g00030.1.sm.mkhc, Zpz_sc01760.1.g00100.1.am.mkhc, Zpz_sc01789.1.g00090.1.sm.mkhc, Zpz_sc01789.1.g00100.1.sm.mkhc, Zpz_sc01789.1.g00130.1.sm.mkhc, Zpz_sc01801.1.g00040.1.sm.mkhc, Zpz_sc01802.1.g00050.1.am.mk, Zpz_sc01807.1.g00150.1.sm.mkhc, Zpz_sc01809.1.g00010.1.sm.mkhc, Zpz_sc01811.1.g00030.1.am.mk,
Zpz_sc01827.1.g00040.1.am.mk, Zpz_sc01831.1.g00010.1.am.mk, Zpz_sc01842.1.g00050.1.sm.mk, Zpz_sc01843.1.g00090.1.am.mk, Zpz_sc01843.1.g00110.1.am.mk, Zpz_sc01849.1.g00090.1.sm.mkhc, Zpz_sc01859.1.g00080.1.sm.mk, Zpz_sc01862.1.g00030.1.sm.mk, Zpz_sc01865.1.g00020.1.am.mk, Zpz_sc01866.1.g00070.1.am.mk, Zpz_sc01879.1.g00150.1.sm.mk, Zpz_sc01887.1.g00060.1.sm.mkhc, Zpz_sc01888.1.g00090.1.sm.mkhc, Zpz_sc01893.1.g00130.1.sm.mkhc, Zpz_sc01899.1.g00010.1.am.mk, Zpz_sc01901.1.g00140.1.am.mkhc, Zpz_sc01902.1.g00020.1.sm.mkhc, Zpz_sc01902.1.g00050.1.sm.mkhc, Zpz_sc01907.1.g00040.1.am.mk, Zpz_sc01913.1.g00110.1.sm.mkhc, Zpz_sc01913.1.g00120.1.am.mk, Zpz_sc01916.1.g00060.1.sm.mkhc, Zpz_sc01918.1.g00030.1.sm.mkhc, Zpz_sc01927.1.g00060.1.sm.mkhc, Zpz_sc01930.1.g00040.1.sm.mk,
Zpz_sc01930.1.g00050.1.sm.mk, Zpz_sc01941.1.g00050.1.am.mk, Zpz_sc01948.1.g00120.1.am.mk, Zpz_sc01948.1.g00130.1.am.mkhc, Zpz_sc01957.1.g00100.1.sm.mkhc, Zpz_sc01963.1.g00050.1.sm.mkhc, Zpz_sc01971.1.g00020.1.am.mk, Zpz_sc01972.1.g00030.1.sm.mk, Zpz_sc01978.1.g00060.1.am.mk, Zpz_sc02010.1.g00100.1.sm.mkhc, Zpz_sc02038.1.g00010.1.am.mk, Zpz_sc02044.1.g00010.1.am.mk, Zpz_sc02044.1.g00110.1.sm.mk, Zpz_sc02052.1.g00100.1.am.mk, Zpz_sc02065.1.g00030.1.am.mkhc, Zpz_sc02069.1.g00030.1.sm.mkhc, Zpz_sc02069.1.g00140.1.am.mkhc, Zpz_sc02073.1.g00080.1.sm.mkhc, Zpz_sc02080.1.g00080.1.sm.mk, Zpz_sc02080.1.g00090.1.sm.mkhc, Zpz_sc02092.1.g00170.1.sm.mkhc, Zpz_sc02114.1.g00180.1.am.mk, Zpz_sc02133.1.g00090.1.sm.mkhc, Zpz_sc02133.1.g00140.1.am.mkhc, Zpz_sc02143.1.g00020.1.am.mk,
Zpz_sc02144.1.g00150.1.am.mk, Zpz_sc02144.1.g00160.1.am.mk, Zpz_sc02146.1.g00010.1.sm.mkhc, Zpz_sc02148.1.g00060.1.am.mk, Zpz_sc02148.1.g00070.1.sm.mkhc, Zpz_sc02155.1.g00060.1.sm.mk, Zpz_sc02161.1.g00030.1.sm.mk, Zpz_sc02166.1.g00020.1.am.mk, Zpz_sc02168.1.g00010.1.am.mk, Zpz_sc02168.1.g00020.1.am.mk, Zpz_sc02190.1.g00130.1.sm.mkhc, Zpz_sc02198.1.g00070.1.am.mk, Zpz_sc02199.1.g00030.1.sm.mkhc, Zpz_sc02213.1.g00060.1.sm.mkhc, Zpz_sc02242.1.g00090.1.sm.mk, Zpz_sc02256.1.g00030.1.sm.mkhc, Zpz_sc02259.1.g00090.1.sm.mkhc, Zpz_sc02259.1.g00100.1.sm.mk, Zpz_sc02284.1.g00010.1.sm.mkhc, Zpz_sc02285.1.g00100.1.sm.mk, Zpz_sc02285.1.g00110.1.sm.mkhc, Zpz_sc02307.1.g00120.1.am.mkhc, Zpz_sc02312.1.g00100.1.am.mk, Zpz_sc02314.1.g00020.1.sm.mkhc, Zpz_sc02316.1.g00070.1.sm.mkhc,
Zpz_sc02317.1.g00010.1.sm.mkhc, Zpz_sc02317.1.g00070.1.sm.mkhc, Zpz_sc02319.1.g00110.1.sm.mk, Zpz_sc02319.1.g00120.1.sm.mk, Zpz_sc02323.1.g00090.1.am.mk, Zpz_sc02323.1.g00100.1.am.mk, Zpz_sc02324.1.g00110.1.am.mkhc, Zpz_sc02331.1.g00090.1.am.mk, Zpz_sc02339.1.g00100.1.am.mk, Zpz_sc02356.1.g00070.1.am.mk, Zpz_sc02370.1.g00140.1.am.mk, Zpz_sc02377.1.g00090.1.am.mk, Zpz_sc02377.1.g00100.1.am.mk, Zpz_sc02378.1.g00060.1.sm.mkhc, Zpz_sc02389.1.g00090.1.sm.mkhc, Zpz_sc02391.1.g00050.1.sm.mkhc, Zpz_sc02400.1.g00080.1.sm.mk, Zpz_sc02400.1.g00090.1.sm.mk, Zpz_sc02421.1.g00070.1.am.mk, Zpz_sc02429.1.g00050.1.am.mk, Zpz_sc02430.1.g00050.1.sm.mk, Zpz_sc02438.1.g00020.1.sm.mk, Zpz_sc02448.1.g00110.1.sm.mk, Zpz_sc02458.1.g00070.1.sm.mk, Zpz_sc02469.1.g00020.1.am.mkhc,
Zpz_sc02473.1.g00040.1.sm.mkhc, Zpz_sc02481.1.g00120.1.sm.mk, Zpz_sc02492.1.g00060.1.sm.mkhc, Zpz_sc02506.1.g00010.1.am.mk, Zpz_sc02513.1.g00050.1.sm.mk, Zpz_sc02549.1.g00020.1.sm.mkhc, Zpz_sc02557.1.g00020.1.sm.mkhc, Zpz_sc02559.1.g00050.1.sm.mk, Zpz_sc02559.1.g00060.1.am.mk, Zpz_sc02560.1.g00080.1.sm.mkhc, Zpz_sc02561.1.g00070.1.sm.mkhc, Zpz_sc02563.1.g00040.1.sm.mkhc, Zpz_sc02566.1.g00090.1.sm.mkhc, Zpz_sc02573.1.g00010.1.am.mk, Zpz_sc02590.1.g00040.1.sm.mkhc, Zpz_sc02593.1.g00130.1.sm.mk, Zpz_sc02604.1.g00070.1.am.mk, Zpz_sc02608.1.g00060.1.sm.mkhc, Zpz_sc02614.1.g00050.1.sm.mkhc, Zpz_sc02617.1.g00080.1.am.mk, Zpz_sc02620.1.g00010.1.sm.mk, Zpz_sc02623.1.g00050.1.sm.mk, Zpz_sc02625.1.g00050.1.sm.mkhc, Zpz_sc02625.1.g00060.1.am.mk, Zpz_sc02669.1.g00010.1.am.mk,
Zpz_sc02670.1.g00040.1.sm.mkhc, Zpz_sc02688.1.g00060.1.am.mk, Zpz_sc02724.1.g00060.1.sm.mkhc, Zpz_sc02742.1.g00040.1.am.mk, Zpz_sc02791.1.g00010.1.am.mk, Zpz_sc02791.1.g00020.1.sm.mk, Zpz_sc02838.1.g00030.1.am.mk, Zpz_sc02891.1.g00040.1.am.mk, Zpz_sc02905.1.g00040.1.sm.mk, Zpz_sc02905.1.g00050.1.sm.mk, Zpz_sc02914.1.g00050.1.am.mkhc, Zpz_sc02916.1.g00020.1.am.mk, Zpz_sc02931.1.g00030.1.sm.mk, Zpz_sc02941.1.g00010.1.sm.mk, Zpz_sc02949.1.g00020.1.am.mk, Zpz_sc02950.1.g00010.1.am.mk, Zpz_sc02953.1.g00040.1.sm.mkhc, Zpz_sc02968.1.g00040.1.am.mk, Zpz_sc02968.1.g00070.1.sm.mkhc, Zpz_sc02998.1.g00030.1.am.mk, Zpz_sc02998.1.g00040.1.am.mk, Zpz_sc03017.1.g00070.1.sm.mk, Zpz_sc03021.1.g00070.1.am.mk, Zpz_sc03060.1.g00090.1.am.mk, Zpz_sc03074.1.g00060.1.sm.mk,
Zpz_sc03074.1.g00090.1.sm.mkhc, Zpz_sc03089.1.g00040.1.am.mk, Zpz_sc03112.1.g00010.1.am.mk, Zpz_sc03117.1.g00010.1.sm.mk, Zpz_sc03118.1.g00050.1.sm.mk, Zpz_sc03118.1.g00060.1.sm.mk, Zpz_sc03118.1.g00070.1.sm.mk, Zpz_sc03135.1.g00060.1.am.mkhc, Zpz_sc03142.1.g00030.1.am.mk, Zpz_sc03151.1.g00020.1.sm.mkhc, Zpz_sc03155.1.g00020.1.sm.mk, Zpz_sc03178.1.g00070.1.am.mkhc, Zpz_sc03187.1.g00020.1.sm.mkhc, Zpz_sc03189.1.g00030.1.am.mk, Zpz_sc03211.1.g00030.1.am.mk, Zpz_sc03214.1.g00050.1.sm.mkhc, Zpz_sc03217.1.g00040.1.am.mk, Zpz_sc03229.1.g00080.1.am.mkhc, Zpz_sc03229.1.g00090.1.sm.mk, Zpz_sc03231.1.g00060.1.sm.mkhc, Zpz_sc03263.1.g00070.1.sm.mkhc, Zpz_sc03280.1.g00030.1.sm.mk, Zpz_sc03283.1.g00020.1.sm.mkhc, Zpz_sc03360.1.g00030.1.sm.mkhc, Zpz_sc03371.1.g00050.1.sm.mkhc
